FMN biosynthesis in Prosthecodimorpha hirschii

Class: Cofactor biosynthesis. Proteins placed by automatic annotation (unreviewed entries).

Sub-pathway: FMN from riboflavin (ATP route)
Step 1 of 1: riboflavin kinase (EC 2.7.1.26); FAD synthase (EC 2.7.7.2). Genes: ABB55_09400 (A0A0P6VK45)
  riboflavin + ATP = FMN + ADP + H(+) [RHEA:14357]
  FMN + ATP + H(+) = FAD + diphosphate [RHEA:17237]
